A KEGG organism pathway
Organism: Theileria equi (Eukaryotes > Protists > Alveolates > Apicomplexans)
Derived from the reference map by orthology, which does not show that the pathway is active here.

Genes
- BEWA_013990: hypothetical protein [K03217]
- BEWA_039980: signal recognition particle 54kDa protein 2, putative [K03106; EC 3.6.5.4]
- BEWA_045060: protein transport protein Sec61, putative [K10956]
- BEWA_014420: protein translocation complex gamma subunit, putative [K07342]
- BEWA_021350: translocation protein sec62, putative [K12275]
- BEWA_022410: DnaJ domain containing protein [K09540]
- BEWA_009450: heat shock protein 70kD, putative [K09490; EC 5.6.1.10]
- BEWA_039520: signal recognition particle 9 kD protein, putative [K03109]
- BEWA_032490: hypothetical protein [K03108]
- BEWA_011180: signal recognition particle 68 kD protein, putative [K03107]
- BEWA_033120: signal recognition particle 19 kD protein, putative [K03105]
- BEWA_021640: signal recognition particle receptor alpha subunit, putative [K13431]
- BEWA_035550: hypothetical protein [K12272]
- BEWA_048130: arsenical pump-driving ATPase, putative [K01551; EC 7.3.2.7, 7.3.-.-]
- BEWA_012420: hypothetical protein [K23387]
- BEWA_030180: hypothetical protein [K12946; EC 3.4.-.-]
- BEWA_003080: hypothetical protein [K12948; EC 3.4.-.-]
- BEWA_051880: signal peptidase 1, putative [K13280; EC 3.4.21.89]
- BEWA_041640: signal peptidase I family member protein [K09647; EC 3.4.21.-]

The pathway described above: Protein export - Theileria equi
KEGG pathway beq03060
Class: Genetic Information Processing > Folding, sorting and degradation

The protein export is the active transport of proteins from the cytoplasm to the exterior of the cell, or to the periplasmic compartment in Gram-negative bacteria. The sec dependent pathway is the general protein export system that transports newly synthesized proteins into or across the cell membrane. The translocation channel is formed from a conserved trimeric membrane protein complex, called the Sec61/SecY complex. The twin-arginine translocation (Tat) pathway is another protein transport system that transports folded proteins in bacteria, archaea, and chloroplasts. Many Tat systems comprise three functionally different membrane proteins, TatA, TatB, and TatC, but TatA and TatE seem to have overlapping functions, with TatA having by far the more important role.
